Organism: Starkeya nomas. Proteins placed by automatic annotation (unreviewed entries).

Sub-pathway: L-leucine from 3-methyl-2-oxobutanoate
Step 1 of 4: 2-isopropylmalate synthase (EC 2.3.3.13). Genes: leuA (STARVERO_01728, A0A5S9NU13)
  3-methyl-2-oxobutanoate + acetyl-CoA + H2O = (2S)-2-isopropylmalate + CoA + H(+) [RHEA:21524]
Step 2 of 4: 3-isopropylmalate dehydratase (EC 4.2.1.33). Genes: leuD1 (STARVERO_02813, A0A5S9PD38), leuC (STARVERO_02816, A0A5S9PDF0)
  (2R,3S)-3-isopropylmalate = (2S)-2-isopropylmalate [RHEA:32287]
Step 3 of 4: 3-isopropylmalate dehydrogenase (EC 1.1.1.85). Genes: leuB (STARVERO_02807, A0A5S9PDJ7)
  (2R,3S)-3-isopropylmalate + NAD(+) = 4-methyl-2-oxopentanoate + CO2 + NADH [RHEA:32271]
Step 4 of 4: branched-chain-amino-acid transaminase (EC 2.6.1.42). Genes: ilvE_2 (STARVERO_01887, A0A5S9NXX3), ilvE_3 (STARVERO_02919, A0A5S9PG07)
  L-leucine + 2-oxoglutarate = 4-methyl-2-oxopentanoate + L-glutamate [RHEA:18321]
  L-isoleucine + 2-oxoglutarate = (S)-3-methyl-2-oxopentanoate + L-glutamate [RHEA:24801]
  L-valine + 2-oxoglutarate = 3-methyl-2-oxobutanoate + L-glutamate [RHEA:24813]

Pathway: L-leucine biosynthesis (amino-acid biosynthesis) in Starkeya nomas.
